MapMan bin: Lipid metabolism > glycerolipid biosynthesis > phosphatidylethanolamine > mitochondrial phosphatidylserine decarboxylation pathway > membrane juxtaposition-dependent route > MICOS complex
Species: Selaginella moellendorffii
Database: MapMan bin assignment (PLAZA 5.0)
Identifier: 5.2.4.3.2.1
Parent bin: Lipid metabolism > glycerolipid biosynthesis > phosphatidylethanolamine > mitochondrial phosphatidylserine decarboxylation pathway > membrane juxtaposition-dependent route
Child terms with annotated genes: Lipid metabolism > glycerolipid biosynthesis > phosphatidylethanolamine > mitochondrial phosphatidylserine decarboxylation pathway > membrane juxtaposition-dependent route > MICOS complex > component Mic60 (2); Lipid metabolism > glycerolipid biosynthesis > phosphatidylethanolamine > mitochondrial phosphatidylserine decarboxylation pathway > membrane juxtaposition-dependent route > MICOS complex > component Mic10 (2); Lipid metabolism > glycerolipid biosynthesis > phosphatidylethanolamine > mitochondrial phosphatidylserine decarboxylation pathway > membrane juxtaposition-dependent route > MICOS complex > component DGS1 (1)

Lipid metabolism > glycerolipid biosynthesis > phosphatidylethanolamine > mitochondrial phosphatidylserine decarboxylation pathway > membrane juxtaposition-dependent route > MICOS complex > component Mic60 (2):
SMO174G0199, SMO197G0017

Lipid metabolism > glycerolipid biosynthesis > phosphatidylethanolamine > mitochondrial phosphatidylserine decarboxylation pathway > membrane juxtaposition-dependent route > MICOS complex > component Mic10 (2):
- SMO170G0007
- SMO356G0601

Lipid metabolism > glycerolipid biosynthesis > phosphatidylethanolamine > mitochondrial phosphatidylserine decarboxylation pathway > membrane juxtaposition-dependent route > MICOS complex > component DGS1 (1):
SMO147G0386
